Biosynthesis of various plant secondary metabolites - Desulfolithobacter dissulfuricans
KEGG pathway ddu00999
Organism: Desulfolithobacter dissulfuricans (Prokaryotes > Bacteria > Thermodesulfobacteriota > Desulfolithobacter)
Genes are placed on KEGG's reference pathway by orthology. The organism may not use every step.
Class: Metabolism > Biosynthesis of other secondary metabolites

Reactions
L-Methionine => S-Adenosyl-L-methionine. Orthophosphate + Diphosphate + S-Adenosyl-L-methionine <=> ATP + L-Methionine + H2O (R00177, EC 2.5.1.6). Catalysed by S-adenosylmethionine synthetase: metK (GF1_05590).
3-Dehydroshikimate => 3,5-Dehydroshikimate. 3-Dehydroshikimate + NADP+ <=> 3,5-Dehydroshikimate + NADPH + H+ (R12885, EC 1.1.1.25). Catalysed by shikimate dehydrogenase: aroE (GF1_26880).
